N-acetylmuramate degradation in Mucilaginibacter gracilis

Class: Amino-sugar metabolism. Proteins placed by automatic annotation (unreviewed entries).

Member: N-acetylmuramic acid 6-phosphate etherase (EC 4.2.1.126). Genes: murQ (BDD43_1698, A0A495IYU1)
  N-acetyl-D-muramate 6-phosphate + H2O = N-acetyl-D-glucosamine 6-phosphate + (R)-lactate [RHEA:26410]
